# Starch and sucrose metabolism - Bacteroides salyersiae
KEGG pathway bsal00500
Organism: Bacteroides salyersiae (Prokaryotes > Bacteria > Bacteroidota > Bacteroides)
Projected from a reference pathway through KEGG orthologs, so not all of it need apply to this organism.
Only part of this genome's gene assignments is listed here.
Class: Metabolism > Carbohydrate metabolism

Glycogen degradation, glycogen => glucose-6P (module M00855, complete in this genome):
1) Starch => D-Glucose 1-phosphate. Starch + Orthophosphate <=> Amylose + D-Glucose 1-phosphate (R02111, EC 2.4.1.1). Catalysed by glycogen phosphorylase: K6V25_17085; 4-alpha-glucanotransferase: K6V25_00020; pullulanase: pulA (K6V25_19135).
2) D-Glucose 1-phosphate <=> D-Glucose 6-phosphate (R08639, EC 5.4.2.2). Catalysed by phosphoglucomutase: K6V25_18655.

Further reactions:
- ADP-glucose => Amylose. ADP-glucose + Amylose <=> ADP + Amylose (R02421, EC 2.4.1.21). Catalysed by starch synthase: K6V25_09185.
- Amylose <=> Starch (R02110, EC 2.4.1.18). Catalysed by 1,4-alpha-glucan branching enzyme: K6V25_14900.
- D-Glucose => D-Glucose 6-phosphate. ATP + D-Glucose <=> ADP + D-Glucose 6-phosphate (R00299, EC 2.7.1.2). Catalysed by glucokinase: K6V25_06845, K6V25_17940.
- alpha,alpha-Trehalose => D-Glucose. alpha,alpha-Trehalose + H2O <=> 2 D-Glucose (R00010, EC 3.2.1.28). Catalysed by alpha,alpha-trehalase: K6V25_10250.
- D-Glucose 6-phosphate <=> D-Fructose 6-phosphate (R00771, EC 5.3.1.9). Catalysed by glucose-6-phosphate isomerase: K6V25_20885; glucose-6-phosphate isomerase, archaeal: K6V25_17930, K6V25_17945.
- Cellobiose => D-Glucose. Cellobiose + H2O <=> 2 D-Glucose (R00306, EC 3.2.1.21). Catalysed by beta-glucosidase: K6V25_01185, K6V25_01290, K6V25_02580, K6V25_04165, K6V25_04700, K6V25_05235, K6V25_05240, K6V25_05895, K6V25_08555, K6V25_09840, K6V25_19960.
- Cellodextrin => Cellobiose + D-Glucose. Cellodextrin + (n-2) H2O <=> (n-2) D-Glucose + Cellobiose (R02887, EC 3.2.1.21). Catalysed by beta-glucosidase: K6V25_01185, K6V25_01290, K6V25_02580, K6V25_04165, K6V25_04700, K6V25_05235, K6V25_05240, K6V25_05895, K6V25_08555, K6V25_09840, K6V25_19960.
- Starch => D-Glucose. Starch + H2O <=> D-Glucose + Starch (R01790, EC 3.2.1.3). Catalysed by glucan 1,4-alpha-glucosidase: K6V25_01305, K6V25_10705.
- Starch <=> Dextrin + Maltose (R02112, EC 3.2.1.1). Catalysed by alpha-amylase: K6V25_09175.
- Maltose => D-Glucose. Maltose + H2O <=> 2 D-Glucose (R00028, EC 3.2.1.20). Catalysed by alpha-glucosidase: K6V25_01740, K6V25_02650, K6V25_07825, K6V25_10010, K6V25_14180.
- Maltose => D-Glucose + beta-D-Glucose 1-phosphate. Maltose + Orthophosphate <=> D-Glucose + beta-D-Glucose 1-phosphate (R01555, EC 2.4.1.8). Catalysed by maltose phosphorylase: K6V25_19520.
- Maltose => D-Glucose + Amylose. Amylose + n D-Glucose <=> n Maltose (R05196, EC 2.4.1.25). Catalysed by 4-alpha-glucanotransferase: K6V25_00020.
- Dextrin => D-Glucose. Dextrin + H2O <=> D-Glucose + Dextrin (R01791, EC 3.2.1.3). Catalysed by glucan 1,4-alpha-glucosidase: K6V25_01305, K6V25_10705.
- Maltodextrin => Maltose. Maltodextrin + H2O <=> Maltose (R11262, EC 3.2.1.1). Catalysed by alpha-amylase: K6V25_09175.
- Sucrose => D-Glucose + D-Fructose. Sucrose + H2O <=> D-Fructose + D-Glucose (R00801, EC 3.2.1.20, 3.2.1.26). Catalysed by alpha-glucosidase: K6V25_01740, K6V25_02650, K6V25_07825, K6V25_10010, K6V25_14180; beta-fructofuranosidase: K6V25_19830.
- D-Fructose => D-Fructose 6-phosphate. ATP + D-Fructose <=> ADP + D-Fructose 6-phosphate (R00760, EC 2.7.1.4). Catalysed by fructokinase: K6V25_04680, K6V25_19805.
- Sucrose 6-phosphate => D-Fructose + D-Glucose 6-phosphate. Sucrose 6-phosphate + H2O <=> D-Fructose + D-Glucose 6-phosphate (R03921, EC 3.2.1.26). Catalysed by beta-fructofuranosidase: K6V25_19830.
- beta-D-Glucoside => D-Glucose. beta-D-Glucoside + H2O <=> D-Glucose + ROH (R03527, EC 3.2.1.21). Catalysed by beta-glucosidase: K6V25_01185, K6V25_01290, K6V25_02580, K6V25_04165, K6V25_04700, K6V25_05235, K6V25_05240, K6V25_05895, K6V25_08555, K6V25_09840, K6V25_19960.

Modules complete in this genome:
- Glycogen degradation, glycogen => glucose-6P (M00855)
